Organism: Bacteroides sp. 1_1_30
Category: Metabolite Pathway / Metabolic
Propagated by homology from SMP0000797

Description:
Taurine enters into the cytoplasm through a taurine ATP-binding cassette (ABC) transporters. Once inside, the enzyme taurine dioxygenase encourages the interaction between taurine, oxoglutaric acid and oxygen resulting in the release of succinic acid, sulfite, aminoacetaldehyde, and carbon dioxide.

Genes in the diagram:
HMPREF0127_02023, HMPREF0127_04192, potA

Compounds and other labels in the diagram:
Adenosine diphosphate; Adenosine triphosphate; Aminoacetaldehyde; Carbon dioxide; Hydrogen Ion; Oxoglutaric acid; Oxygen; Phosphate; Succinic acid; Sulfite; Taurine; Water

Pathway: Taurine Metabolism (SMP0381310)